L-kynurenine degradation in Natronospirillum operosum

Class: Amino-acid degradation. Proteins placed by automatic annotation (unreviewed entries).

Sub-pathway: L-alanine and anthranilate from L-kynurenine
Step 1 of 1: kynureninase (EC 3.7.1.3). Genes: kynU (E4656_04960, A0A4Z0WJW4)
  3-hydroxy-L-kynurenine + H2O = 3-hydroxyanthranilate + L-alanine + H(+) [RHEA:25143]
  L-kynurenine + H2O = anthranilate + L-alanine + H(+) [RHEA:16813]
